Organism: Pontixanthobacter luteolus. Proteins placed by automatic annotation (unreviewed entries).

Sub-pathway: S-methyl-5-thio-alpha-D-ribose 1-phosphate from S-methyl-5'-thioadenosine (phosphorylase route)
Step 1 of 1: S-methyl-5'-thioadenosine phosphorylase (EC 2.4.2.28). Genes: mtnP (GRI43_12165, A0A6I4V8E9)
  S-methyl-5'-thioadenosine + phosphate = 5-(methylsulfanyl)-alpha-D-ribose 1-phosphate + adenine [RHEA:11852]

Pathway: L-methionine biosynthesis via salvage pathway (amino-acid biosynthesis) in Pontixanthobacter luteolus.
